Organism: Chelydra serpentina. Proteins placed by automatic annotation (unreviewed entries).

Sub-pathway: orotate from (S)-dihydroorotate (quinone route)
Step 1 of 1: dihydroorotate dehydrogenase (quinone) (EC 1.3.5.2). Genes: ENSCSRG00000020476.1 (A0A8C3TG61)
  (S)-dihydroorotate + a quinone = orotate + a quinol [RHEA:30187]

Sub-pathway: UMP from orotate
Step 2 of 2: orotidine-5'-phosphate decarboxylase (EC 4.1.1.23); orotate phosphoribosyltransferase (EC 2.4.2.10). Genes: ENSCSRG00000007564.1 (A0A8C3S835)
  orotidine 5'-phosphate + H(+) = UMP + CO2 [RHEA:11596]
  orotidine 5'-phosphate + diphosphate = orotate + 5-phospho-alpha-D-ribose 1-diphosphate [RHEA:10380]

Pathway: UMP biosynthesis via de novo pathway (pyrimidine metabolism) in Chelydra serpentina.
